Purine metabolism - Selenomonas timonae
KEGG pathway stim00230
Organism: Selenomonas timonae (Prokaryotes > Bacteria > other Bacillota > Selenomonas)
The steps and any description are KEGG's general ones. This genome's genes are matched to them by orthology.
Only part of this genome's gene assignments is listed here.
Class: Metabolism > Nucleotide metabolism

## Guanine ribonucleotide biosynthesis, IMP => GDP,GTP (module M00050, partly present)
(1) IMP => Xanthosine 5'-phosphate. Reaction R01130.
(2) Xanthosine 5'-phosphate => GMP. ATP + Xanthosine 5'-phosphate + Ammonia <=> AMP + Diphosphate + GMP (R01230, EC 6.3.5.2). Catalysed by GMP synthase (glutamine-hydrolysing): guaA (H1B31_09005). Alternatively: ATP + Xanthosine 5'-phosphate + L-Glutamine + H2O <=> AMP + Diphosphate + GMP + L-Glutamate (R01231, EC 6.3.5.2). Catalysed by GMP synthase (glutamine-hydrolysing): guaA.
(3) GMP <=> GDP. ATP + GMP <=> ADP + GDP (R00332, EC 2.7.4.8). Catalysed by guanylate kinase: gmk (H1B31_05165).
(4) GDP <=> GTP. ATP + GDP <=> ADP + GTP (R00330, EC 2.7.4.6). Catalysed by nucleoside-diphosphate kinase: ndk (H1B31_04880).

## Adenine ribonucleotide degradation, AMP => Urate (module M00958, partly present)
(1) AMP => IMP. Reaction R00181.
(2) IMP => Inosine. IMP + H2O <=> Inosine + Orthophosphate (R01126, EC 3.1.3.5). Catalysed by 5'/3'-nucleotidase: surE (H1B31_08775).
(3) From the substrate of step 1: AMP => Adenosine. AMP + H2O <=> Adenosine + Orthophosphate (R00183, EC 3.1.3.5). Catalysed by 5'/3'-nucleotidase: surE.
(4) Adenosine => Inosine. Adenosine + H2O <=> Inosine + Ammonia (R01560, EC 3.5.4.4). Catalysed by purine-nucleoside/S-methyl-5'-thioadenosine phosphorylase / adenosine deaminase: pgeF (H1B31_10920).
(5) Inosine <=> Hypoxanthine. Inosine + Orthophosphate <=> Hypoxanthine + alpha-D-Ribose 1-phosphate (R01863, EC 2.4.2.1). Catalysed by purine-nucleoside phosphorylase: deoD (H1B31_00265); purine-nucleoside/S-methyl-5'-thioadenosine phosphorylase / adenosine deaminase: pgeF.
(6) Hypoxanthine => Xanthine. Reaction R01768 or R01769.
(7) Xanthine => Urate. Reaction R02103 or R02107.

## Guanine ribonucleotide degradation, GMP => Urate (module M00959, partly present)
(1) GMP => Guanosine. GMP + H2O <=> Guanosine + Orthophosphate (R01227, EC 3.1.3.5). Catalysed by 5'/3'-nucleotidase: surE.
(2) Guanosine <=> Guanine. Guanosine + Orthophosphate <=> Guanine + alpha-D-Ribose 1-phosphate (R02147, EC 2.4.2.1). Catalysed by purine-nucleoside phosphorylase: deoD; purine-nucleoside/S-methyl-5'-thioadenosine phosphorylase / adenosine deaminase: pgeF.
(3) Guanine => Xanthine. Reaction R01676.
(4) Xanthine => Urate. Reaction R02103 or R02107.

## Further reactions
  5-Phosphoribosylamine => 5'-Phosphoribosylglycinamide. ATP + 5-Phosphoribosylamine + Glycine <=> ADP + Orthophosphate + 5'-Phosphoribosylglycinamide (R04144, EC 6.3.4.13). Catalysed by phosphoribosylamine---glycine ligase: purD (H1B31_09105).
  5-Carboxyamino-1-(5-phospho-D-ribosyl)imidazole <=> 1-(5-Phospho-D-ribosyl)-5-amino-4-imidazolecarboxylate (R07405, EC 5.4.99.18). Catalysed by 5-(carboxyamino)imidazole ribonucleotide mutase: purE (H1B31_09075).
  ADP <=> ATP. ATP + NDP <=> ADP + Nucleoside triphosphate (R00331, EC 2.7.4.6). Catalysed by nucleoside-diphosphate kinase: ndk.
  Hypoxanthine => IMP. IMP + Diphosphate <=> Hypoxanthine + 5-Phospho-alpha-D-ribose 1-diphosphate (R01132, EC 2.4.2.8). Catalysed by hypoxanthine phosphoribosyltransferase: hpt (H1B31_10690).
  Adenine <=> Deoxyadenosine. Deoxyadenosine + Orthophosphate <=> Adenine + 2-Deoxy-D-ribose 1-phosphate (R02557, EC 2.4.2.1). Catalysed by purine-nucleoside phosphorylase: deoD.
  dADP <=> dATP. ATP + dADP <=> ADP + dATP (R01137, EC 2.7.4.6). Catalysed by nucleoside-diphosphate kinase: ndk.
  dAMP <=> Deoxyadenosine. dAMP + H2O <=> Deoxyadenosine + Orthophosphate (R02088, EC 3.1.3.5). Catalysed by 5'/3'-nucleotidase: surE.
  Deoxyinosine <=> Hypoxanthine. Deoxyinosine + Orthophosphate <=> Hypoxanthine + 2-Deoxy-D-ribose 1-phosphate (R02748, EC 2.4.2.1). Catalysed by purine-nucleoside phosphorylase: deoD.
  Adenosine <=> Adenine. Adenosine + Orthophosphate <=> Adenine + alpha-D-Ribose 1-phosphate (R01561, EC 2.4.2.1). Catalysed by purine-nucleoside phosphorylase: deoD; purine-nucleoside/S-methyl-5'-thioadenosine phosphorylase / adenosine deaminase: pgeF.
  Xanthine => Xanthosine 5'-phosphate. Xanthosine 5'-phosphate + Diphosphate <=> Xanthine + 5-Phospho-alpha-D-ribose 1-diphosphate (R02142, EC 2.4.2.8). Catalysed by hypoxanthine phosphoribosyltransferase: hpt.
  Xanthosine 5'-phosphate => Xanthosine. Xanthosine 5'-phosphate + H2O <=> Xanthosine + Orthophosphate (R02719, EC 3.1.3.5). Catalysed by 5'/3'-nucleotidase: surE.
  Xanthosine <=> Xanthine. Xanthosine + Orthophosphate <=> Xanthine + alpha-D-Ribose 1-phosphate (R02297, EC 2.4.2.1). Catalysed by purine-nucleoside phosphorylase: deoD.
  Guanine => GMP. GMP + Diphosphate <=> Guanine + 5-Phospho-alpha-D-ribose 1-diphosphate (R01229, EC 2.4.2.8). Catalysed by hypoxanthine phosphoribosyltransferase: hpt.
  dGDP <=> dGTP. ATP + dGDP <=> ADP + dGTP (R01857, EC 2.7.4.6). Catalysed by nucleoside-diphosphate kinase: ndk.
  dGTP => dGMP. dGTP + H2O <=> dGMP + Diphosphate (R01855, EC 3.6.1.-). Catalysed by XTP/dITP diphosphohydrolase: rdgB (H1B31_06575).
  dGMP <=> Deoxyguanosine. dGMP + H2O <=> Deoxyguanosine + Orthophosphate (R01968, EC 3.1.3.5). Catalysed by 5'/3'-nucleotidase: surE.
  dGMP <=> dGDP. ATP + dGMP <=> ADP + dGDP (R02090, EC 2.7.4.8). Catalysed by guanylate kinase: gmk.
  dZMP => dZDP. dZMP + ATP <=> dZDP + ADP (R12852, EC 2.7.4.8). Catalysed by guanylate kinase: gmk.
  dZDP => dZTP. dZDP + ATP <=> dZTP + ADP (R12853, EC 2.7.4.6). Catalysed by nucleoside-diphosphate kinase: ndk.
  Deoxyguanosine <=> Guanine. Deoxyguanosine + Orthophosphate <=> Guanine + 2-Deoxy-D-ribose 1-phosphate (R01969, EC 2.4.2.1). Catalysed by purine-nucleoside phosphorylase: deoD.
  IDP <=> ITP. ATP + IDP <=> ADP + ITP (R00722, EC 2.7.4.6). Catalysed by nucleoside-diphosphate kinase: ndk.
  ITP => IMP. ITP + H2O <=> IMP + Diphosphate (R00720, EC 3.6.1.66). Catalysed by XTP/dITP diphosphohydrolase: rdgB.
  XTP => Xanthosine 5'-phosphate. XTP + H2O <=> Xanthosine 5'-phosphate + Diphosphate (R02720, EC 3.6.1.66). Catalysed by XTP/dITP diphosphohydrolase: rdgB.
  dIDP <=> dITP. ATP + dIDP <=> ADP + dITP (R03530, EC 2.7.4.6). Catalysed by nucleoside-diphosphate kinase: ndk.
  dITP => 2'-Deoxyinosine 5'-phosphate. dITP + H2O <=> 2'-Deoxyinosine 5'-phosphate + Diphosphate (R03531, EC 3.6.1.66). Catalysed by XTP/dITP diphosphohydrolase: rdgB.
  3'-AMP => Adenosine. 3'-AMP + H2O <=> Adenosine + Orthophosphate (R01562, EC 3.1.3.6). Catalysed by 5'/3'-nucleotidase: surE.
  Guanosine 3'-phosphate => Guanosine. Guanosine 3'-phosphate + H2O <=> Guanosine + Orthophosphate (R02148, EC 3.1.3.6). Catalysed by 5'/3'-nucleotidase: surE.

## Modules complete in this genome
  Adenine ribonucleotide biosynthesis, IMP => ADP,ATP (M00049)
